Pathway: Valine, leucine and isoleucine biosynthesis - Candidatus Njordibacter sp. Uisw_002
KEGG pathway njo00290
Organism: Candidatus Njordibacter sp. Uisw_002 (Prokaryotes > Bacteria > other Gammaproteobacteria > Njordibacter)
Projected from a reference pathway through KEGG orthologs, so not all of it need apply to this organism.
Only part of this genome's gene assignments is listed here.
Class: Metabolism > Amino acid metabolism

Valine/isoleucine biosynthesis, pyruvate => valine / 2-oxobutanoate => isoleucine (module M00019, complete in this genome):
(1) Pyruvate => (S)-2-Acetolactate. (S)-2-Acetolactate + CO2 <=> 2 Pyruvate (R00226, EC 2.2.1.6). Catalysed by acetolactate synthase I/II/III large subunit: ABXT42_02085, ABXT42_03990; acetolactate synthase I/III small subunit: ilvN (ABXT42_02090).
(2) (S)-2-Acetolactate <=> 3-Hydroxy-3-methyl-2-oxobutanoic acid (R05071, EC 1.1.1.86). Catalysed by ketol-acid reductoisomerase: ilvC (ABXT42_09300).
(3) 3-Hydroxy-3-methyl-2-oxobutanoic acid <=> (R)-2,3-Dihydroxy-3-methylbutanoate. (R)-2,3-Dihydroxy-3-methylbutanoate + NADP+ <=> 3-Hydroxy-3-methyl-2-oxobutanoic acid + NADPH + H+ (R04440, EC 1.1.1.86). Catalysed by ketol-acid reductoisomerase: ilvC.
- Alternative to steps 2-3: (S)-2-Acetolactate => (R)-2,3-Dihydroxy-3-methylbutanoate. (R)-2,3-Dihydroxy-3-methylbutanoate + NADP+ <=> (S)-2-Acetolactate + NADPH + H+ (R04439, EC 1.1.1.86). Catalysed by ketol-acid reductoisomerase: ilvC.
(4) (R)-2,3-Dihydroxy-3-methylbutanoate => 3-Methyl-2-oxobutanoic acid. (R)-2,3-Dihydroxy-3-methylbutanoate <=> 3-Methyl-2-oxobutanoic acid + H2O (R04441, EC 4.2.1.9). Catalysed by dihydroxy-acid dehydratase: ilvD (ABXT42_10455).
(5) 3-Methyl-2-oxobutanoic acid => L-Valine. L-Valine + 2-Oxoglutarate <=> 3-Methyl-2-oxobutanoic acid + L-Glutamate (R01214, EC 2.6.1.42). Catalysed by branched-chain amino acid aminotransferase: ABXT42_11275.
(6) New starting compound: 2-Oxobutanoate => (S)-2-Aceto-2-hydroxybutanoate. Pyruvate + 2-Oxobutanoate <=> (S)-2-Aceto-2-hydroxybutanoate + CO2 (R08648, EC 2.2.1.6). Catalysed by acetolactate synthase I/II/III large subunit: ABXT42_02085, ABXT42_03990; acetolactate synthase I/III small subunit: ilvN.
(7) (S)-2-Aceto-2-hydroxybutanoate <=> (R)-3-Hydroxy-3-methyl-2-oxopentanoate (R05069, EC 1.1.1.86). Catalysed by ketol-acid reductoisomerase: ilvC.
(8) (R)-3-Hydroxy-3-methyl-2-oxopentanoate <=> (R)-2,3-Dihydroxy-3-methylpentanoate. (R)-2,3-Dihydroxy-3-methylpentanoate + NADP+ <=> (R)-3-Hydroxy-3-methyl-2-oxopentanoate + NADPH + H+ (R05068, EC 1.1.1.86). Catalysed by ketol-acid reductoisomerase: ilvC.
(9) (R)-2,3-Dihydroxy-3-methylpentanoate => (S)-3-Methyl-2-oxopentanoic acid. (R)-2,3-Dihydroxy-3-methylpentanoate <=> (S)-3-Methyl-2-oxopentanoic acid + H2O (R05070, EC 4.2.1.9). Catalysed by dihydroxy-acid dehydratase: ilvD.
(10) (S)-3-Methyl-2-oxopentanoic acid => L-Isoleucine. L-Isoleucine + 2-Oxoglutarate <=> (S)-3-Methyl-2-oxopentanoic acid + L-Glutamate (R02199, EC 2.6.1.42). Catalysed by branched-chain amino acid aminotransferase: ABXT42_11275.

Leucine biosynthesis, 2-oxoisovalerate => 2-oxoisocaproate (module M00432, complete in this genome):
(1) 3-Methyl-2-oxobutanoic acid + Acetyl-CoA => alpha-Isopropylmalate. alpha-Isopropylmalate + CoA <=> Acetyl-CoA + 3-Methyl-2-oxobutanoic acid + H2O (R01213, EC 2.3.3.13). Catalysed by 2-isopropylmalate synthase: ABXT42_08100.
(2) alpha-Isopropylmalate <=> (2R,3S)-3-Isopropylmalate. alpha-Isopropylmalate <=> 2-Isopropylmaleate + H2O (R03968, EC 4.2.1.33). Catalysed by 3-isopropylmalate/(R)-2-methylmalate dehydratase large subunit: leuC (ABXT42_06485); 3-isopropylmalate/(R)-2-methylmalate dehydratase small subunit: leuD (ABXT42_06480). Then: (2R,3S)-3-Isopropylmalate <=> 2-Isopropylmaleate + H2O (R04001, EC 4.2.1.33). Catalysed by 3-isopropylmalate/(R)-2-methylmalate dehydratase large subunit: leuC; 3-isopropylmalate/(R)-2-methylmalate dehydratase small subunit: leuD.
(3) (2R,3S)-3-Isopropylmalate => 4-Methyl-2-oxopentanoate. (2R,3S)-3-Isopropylmalate + NAD+ <=> (2S)-2-Isopropyl-3-oxosuccinate + NADH + H+ (R04426, EC 1.1.1.85). Catalysed by 3-isopropylmalate dehydrogenase: leuB (ABXT42_06475). Then: 4-Methyl-2-oxopentanoate + CO2 <=> (2S)-2-Isopropyl-3-oxosuccinate (R01652). Non-enzymatic.

Isoleucine biosynthesis, pyruvate => 2-oxobutanoate (module M00535, partly present):
(1) Pyruvate => (R)-2-Methylmalate. Reaction R07399.
(2) (R)-2-Methylmalate => 2-Methylmaleate. (R)-2-Methylmalate <=> 2-Methylmaleate + H2O (R03896, EC 4.2.1.35). Catalysed by 3-isopropylmalate/(R)-2-methylmalate dehydratase large subunit: leuC; 3-isopropylmalate/(R)-2-methylmalate dehydratase small subunit: leuD.
(3) 2-Methylmaleate => D-erythro-3-Methylmalate. 2-Methylmaleate + H2O <=> D-erythro-3-Methylmalate (R03898, EC 4.2.1.35). Catalysed by 3-isopropylmalate/(R)-2-methylmalate dehydratase large subunit: leuC; 3-isopropylmalate/(R)-2-methylmalate dehydratase small subunit: leuD.
(4) D-erythro-3-Methylmalate => 2-Oxobutanoate. 2-Oxobutanoate + CO2 + NADH + H+ <=> D-erythro-3-Methylmalate + NAD+ (R00994, EC 1.1.1.85). Catalysed by 3-isopropylmalate dehydrogenase: leuB.

Further reactions:
- L-Threonine => 2-Oxobutanoate. L-Threonine <=> 2-Oxobutanoate + Ammonia (R00996, EC 4.3.1.19). Catalysed by threonine dehydratase: ABXT42_02765, ilvA (ABXT42_10560).
- 3-Methyl-2-oxobutanoic acid <=> L-Valine. L-Valine + Pyruvate <=> 3-Methyl-2-oxobutanoic acid + L-Alanine (R01215, EC 2.6.1.66). Catalysed by valine--pyruvate aminotransferase: ABXT42_07185; alanine-synthesizing transaminase: ABXT42_07320.
- L-Leucine <=> 4-Methyl-2-oxopentanoate. L-Leucine + 2-Oxoglutarate <=> 4-Methyl-2-oxopentanoate + L-Glutamate (R01090, EC 2.6.1.42). Catalysed by branched-chain amino acid aminotransferase: ABXT42_11275.

Modules complete in this genome:
- Valine/isoleucine biosynthesis, pyruvate => valine / 2-oxobutanoate => isoleucine (M00019)
- Isoleucine biosynthesis, threonine => 2-oxobutanoate => isoleucine (M00570)
- Leucine biosynthesis, 2-oxoisovalerate => 2-oxoisocaproate (M00432)
